One subsystem of Gemmobacter-aquarius (paromita98/RECONSTRUCTION-OF-GENOME-SCALE-METABOLIC-MODEL), a genome-scale metabolic model of Paragemmobacter aquarius: 4 reactions and 2 genes.

1. ATP:L-aspartate 4-phosphotransferase, EC 2.7.2.4
   ATP + L-Aspartate <=> ADP + 4-Phospho-L-aspartate  (cytosol)
   Genes: NZ_CP028918_1_2387166_2388395

2. L-Aspartate-4-semialdehyde:NADP+ oxidoreductase (phosphorylating), EC 1.2.1.11
   Phosphate + NADP + L-Aspartate4-semialdehyde <=> H+ + NADPH + 4-Phospho-L-aspartate  (cytosol)
   Genes: NZ_CP028918_1_205727_204735

3. L-Homoserine:NAD+ oxidoreductase, EC 1.1.1.3
   H+ + NADH + L-Aspartate4-semialdehyde => NAD + L-Homoserine  (cytosol)

4. L-Homoserine:NADP+ oxidoreductase, EC 1.1.1.3
   H+ + NADPH + L-Aspartate4-semialdehyde => NADP + L-Homoserine  (cytosol)

Genes: NZ_CP028918_1_2387166_2388395, NZ_CP028918_1_205727_204735

Subsystem: L-homoserine biosynthesis